One subsystem of EMBL GEMs Streptomyces aidingensis CGMCC 4 5739, a genome-scale metabolic model of Streptomyces aidingensis CGMCC 4 5739: 14 reactions and 12 genes.
The model file names no subsystems; reactions are grouped by the subsystem or pathway that their identifiers have in BiGG, VMH, KEGG or MetaCyc, so a group may be only a fragment of its pathway.

1. D-alanine-D-alanine dipeptidase, EC 3.4.13.22
   D-Alanyl-D-alanine + H2O => 2 D-Alanine  (cytosol)
   Genes: WP_093837272.1

2. Murein D,D-endopeptidase (murein5px4p) (periplasm)
   H2O + Two disacharide linked murein units, pentapeptide crosslinked tetrapeptide (A2pm->D-ala) (middle of chain) => Two linked disacharide pentapeptide and tetrapeptide murein units (uncrosslinked, middle of chain)  (periplasm)
   Genes: WP_093837592.1

3. Murein D,D-endopeptidase (murein4px4px4p) (periplasm)
   H2O + Three disacharide linked murein units (tetrapeptide crosslinked tetrapeptide (A2pm->D-ala) & tetrapeptide corsslinked tetrapeptide (A2pm->D-ala)) (middle of chain) => Three disacharide linked murein units (tetrapeptide crosslinked tetrapeptide (A2pm->D-ala), one uncrosslinked tetrapaptide) (middle of chain)  (periplasm)
   Genes: WP_093837592.1

4. Murein lytic transglycosylase (murein4px4p4p) (periplasm)
   Three disacharide linked murein units (tetrapeptide crosslinked tetrapeptide (A2pm->D-ala), one uncrosslinked tetrapaptide) (middle of chain) => N-Acetyl-D-glucosamine(anhydrous)N-Acetylmuramyl-tetrapeptide + Two disacharide linked murein units, tetrapeptide corsslinked tetrapeptide (A2pm->D-ala) (middle of chain)  (periplasm)
   Genes: WP_093837780.1

5. N-Acetyl-D-glucosamine(anhydrous)N-Acetylmuramyl-tetrapeptide amidase (periplasm)
   N-Acetyl-D-glucosamine(anhydrous)N-Acetylmuramyl-tetrapeptide + H2O => L-alanine-D-glutamate-meso-2,6-diaminoheptanedioate-D-alanine + N-Acetyl-D-glucosamine(anhydrous)N-Acetylmuramic acid  (periplasm)
   Genes: WP_093837507.1

6. Tetrapeptide L,D-carboxypeptidase (periplasm)
   L-alanine-D-glutamate-meso-2,6-diaminoheptanedioate-D-alanine + H2O => L-alanine-D-glutamate-meso-2,6-diaminoheptanedioate + D-Alanine  (periplasm)

7. Tripeptide (LalaDgluMdap) transport via ABC system (periplasm)
   ATP [cytosol] + H2O [cytosol] + L-alanine-D-glutamate-meso-2,6-diaminoheptanedioate [periplasm] => L-alanine-D-glutamate-meso-2,6-diaminoheptanedioate [cytosol] + ADP [cytosol] + H+ [cytosol] + Phosphate [cytosol]
   Genes: WP_093836872.1 and WP_093836874.1 and WP_093840048.1 and WP_093841791.1 and WP_093841794.1

8. UDP-N-acetylmuramate:L-alanyl-gamma-D-glutamyl-meso-diaminopimelate ligase
   L-alanine-D-glutamate-meso-2,6-diaminoheptanedioate + ATP + UDP-N-acetylmuramate => ADP + H+ + Phosphate + UDP-N-acetylmuramoyl-L-alanyl-D-gamma-glutamyl-meso-2,6-diaminopimelate  (cytosol)

9. N-Acetyl-D-glucosamine(anhydrous)N-Acetylmuramyl-tetrapeptide L,D-carboxypeptidase (periplasmic)
   N-Acetyl-D-glucosamine(anhydrous)N-Acetylmuramyl-tetrapeptide + H2O => D-Alanine + N-Acetyl-D-glucosamine(anhydrous)N-Acetylmuramyl-tripeptide  (periplasm)

10. N-Acetyl-D-glucosamine(anhydrous)N-Acetylmuramyl-tripeptide amidase (periplasm)
   N-Acetyl-D-glucosamine(anhydrous)N-Acetylmuramyl-tripeptide + H2O => L-alanine-D-glutamate-meso-2,6-diaminoheptanedioate + N-Acetyl-D-glucosamine(anhydrous)N-Acetylmuramic acid  (periplasm)
   Genes: WP_093837507.1

11. Murein D,D-endopeptidase (murein4px4p) (periplasm)
   H2O + Two disacharide linked murein units, tetrapeptide corsslinked tetrapeptide (A2pm->D-ala) (middle of chain) => Two linked disacharide tetrapeptide murein units (uncrosslinked, middle of chain)  (periplasm)
   Genes: WP_093837592.1

12. Murein lytic transglycosylase (murein4p4p) (periplasm)
   Two linked disacharide tetrapeptide murein units (uncrosslinked, middle of chain) => 2 N-Acetyl-D-glucosamine(anhydrous)N-Acetylmuramyl-tetrapeptide  (periplasm)
   Genes: WP_093837780.1

13. Murein L,D-endopeptidase (murein5px3p) (periplasm)
   H2O + Two disacharide linked murein units, pentapeptide corsslinked tripeptide (A2pm->A2pm) (middle of chain) => Two linked disacharide pentapeptide and tripeptide murein units (uncrosslinked, middle of chain)  (periplasm)
   Genes: WP_093838179.1 or WP_093839039.1 or WP_093839647.1

14. Murein lytic transglycosylase (murein4p3p) (periplasm)
   Two linked disacharide tetrapeptide and tripeptide murein units (uncrosslinked, middle of chain) => N-Acetyl-D-glucosamine(anhydrous)N-Acetylmuramyl-tripeptide + N-Acetyl-D-glucosamine(anhydrous)N-Acetylmuramyl-tetrapeptide  (periplasm)
   Genes: WP_093837780.1

Subsystem: Murein Recycling